Organism: Gossypium hirsutum
Source: MapMan bin assignment (PLAZA 5.0)

Biosynthesis (46):
Gohir.A01G001800 Gohir.A01G107400 Gohir.A01G111600 Gohir.A01G140536 Gohir.A01G172700 Gohir.A01G202300 Gohir.A01G215100 Gohir.A03G032300 Gohir.A03G171850 Gohir.A04G060900 Gohir.A04G073800 Gohir.A04G098300 Gohir.A05G040900 Gohir.A05G104400 Gohir.A05G180600 Gohir.A05G187300 Gohir.A05G321400 Gohir.A06G086100 Gohir.A07G154601 Gohir.A08G069400 Gohir.A08G222900 Gohir.A09G135500 Gohir.A10G114600 Gohir.A11G121500 Gohir.D01G001400
Gohir.D01G093800 Gohir.D01G098300 Gohir.D01G163800 Gohir.D01G192200 Gohir.D01G203600 Gohir.D03G136100 Gohir.D04G095000 Gohir.D04G112900 Gohir.D04G137900 Gohir.D05G042600 Gohir.D05G104200 Gohir.D05G183600 Gohir.D05G190200 Gohir.D05G323600 Gohir.D06G085600 Gohir.D08G077700 Gohir.D08G243200 Gohir.D09G132100 Gohir.D10G153100 Gohir.D11G126700 Gohir.D12G057450

Perception and signal transduction (114):
Gohir.D11G124000 Gohir.A10G179350 Gohir.D07G130950 Gohir.A11G272700 Gohir.D11G156400 Gohir.A09G232600 Gohir.D10G175500 Gohir.D08G272700 Gohir.A11G119100 Gohir.A11G112300 Gohir.A06G176400 Gohir.D02G139900 Gohir.A03G114500 Gohir.A10G169200 Gohir.D06G090900 Gohir.D06G185950 Gohir.A05G129200 Gohir.A02G135300 Gohir.D12G157400 Gohir.D09G233700 Gohir.A05G050800 Gohir.A06G176600 Gohir.D05G047200 Gohir.D12G128900 Gohir.D07G029400
Gohir.A10G184400 Gohir.A10G180200 Gohir.A05G045500 Gohir.D09G236600 Gohir.D04G138500 Gohir.A12G007300 Gohir.A06G176500 Gohir.D12G006700 Gohir.D02G147800 Gohir.D06G119600 Gohir.A06G091600 Gohir.A03G118000 Gohir.A07G166800 Gohir.A01G033600 Gohir.D05G133900 Gohir.D12G261750 Gohir.A05G050900 Gohir.A01G154300 Gohir.D06G046000 Gohir.D09G165600 Gohir.A09G235800 Gohir.A06G045500 Gohir.D10G185800 Gohir.A12G125250 Gohir.A13G223000
Gohir.A13G004600 Gohir.A07G025600 Gohir.A10G104700 Gohir.A12G149200 Gohir.D13G178400 Gohir.D01G023514 Gohir.A05G057900 Gohir.A07G126800 Gohir.A07G193200 Gohir.A04G099100 Gohir.D11G282900 Gohir.D10G066900 Gohir.D01G023511 Gohir.D11G117400 Gohir.D07G172100 Gohir.D09G136500 Gohir.A08G251200 Gohir.D02G137000 Gohir.A05G235900 Gohir.A03G130500 Gohir.D13G027400 Gohir.D06G192300 Gohir.D05G052500 Gohir.A05G278900 Gohir.D05G059900
Gohir.A05G286750 Gohir.D01G146500 Gohir.A10G065400 Gohir.A12G260850 Gohir.D05G280600 Gohir.A13G180000 Gohir.A05G082300 Gohir.A01G033500 Gohir.A11G149900 Gohir.D10G185900 Gohir.D05G085200 Gohir.D05G052400 Gohir.A13G029300 Gohir.D11G271200 Gohir.D13G004300 Gohir.A09G170000 Gohir.D05G287700 Gohir.D09G085300 Gohir.A12G154200 Gohir.D13G188100 Gohir.D10G191500 Gohir.A12G125200 Gohir.A03G112400 Gohir.A13G172600 Gohir.D10G187200
Gohir.D07G090350 Gohir.A09G138100 Gohir.D11G223314 Gohir.D02G154200 Gohir.D10G164000 Gohir.A05G400700 Gohir.A09G085300 Gohir.A11G260800 Gohir.D12G153100 Gohir.A06G185700 Gohir.D04G015100 Gohir.D05G238100 Gohir.D13G228000 Gohir.A10G179300

Conjugation and degradation (29):
Gohir.A01G113900, Gohir.A01G194100, Gohir.A05G038800, Gohir.A05G189900, Gohir.A06G007700, Gohir.A06G073000, Gohir.A06G081700, Gohir.A07G011800, Gohir.A08G247400, Gohir.A09G120400, Gohir.A10G242400, Gohir.A13G012600, Gohir.A13G188000, Gohir.A13G193200, Gohir.D01G102346, Gohir.D01G184400, Gohir.D04G071800, Gohir.D05G040300, Gohir.D05G193200, Gohir.D06G002600, Gohir.D06G071500, Gohir.D06G083200, Gohir.D07G011600, Gohir.D08G268600, Gohir.D09G116500,
Gohir.D10G254400, Gohir.D13G013800, Gohir.D13G194900, Gohir.D13G198900

Transport (6):
Gohir.D12G204600, Gohir.D08G170600, Gohir.A12G201900, Gohir.A12G173000, Gohir.A08G149600, Gohir.D12G175600

MapMan bin: Phytohormone action > cytokinin
Identifier: 11.4
Parent bin: Phytohormone action
Child terms with annotated genes: Phytohormone action > cytokinin > biosynthesis (46); Phytohormone action > cytokinin > perception and signal transduction (114); Phytohormone action > cytokinin > conjugation and degradation (29); Phytohormone action > cytokinin > transport (6)
